Cavin2
Organism: Mus musculus (translated from human by orthology)
Identifier: Q63918
Protein name: Caveolae-associated protein 2

Regulation collected from pathway and interaction resources:
Prkca acts on Cavin2 [HPRD, PhosphoPoint; PMID 9566962]
Ar (Androgen receptor) regulates transcription of Cavin2 [HTRIdb; PMID 20610535]
Foxo1 (Forkhead box protein O1) represses transcription of Cavin2 [TFactS; PMID 17254969]
Binding partners, no direction known: Nudt18 [HPRD, SPIKE; PMID 16189514, 17145710]; Plekhf2 [HPRD, SPIKE; PMID 16189514]